Organism: Flavobacterium bizetiae. Proteins placed by automatic annotation (unreviewed entries).

Member: 6-carboxytetrahydropterin synthase (EC 4.1.2.50). Genes: FLA105534_02349 (A0A6J4GLN0), queD (FLA105534_03997, A0A6J4GSH6)
  7,8-dihydroneopterin 3'-triphosphate + H2O = 6-carboxy-5,6,7,8-tetrahydropterin + triphosphate + acetaldehyde + 2 H(+) [RHEA:27966]
Member: 7-carboxy-7-deazaguanine synthase (EC 4.3.99.3). Genes: queE (FLA105534_04705, A0A6J4GXB8)
  6-carboxy-5,6,7,8-tetrahydropterin + H(+) = 7-carboxy-7-carbaguanine + NH4(+) [RHEA:27974]

Pathway: 7-cyano-7-deazaguanine biosynthesis (purine metabolism) in Flavobacterium bizetiae.
